A KEGG organism pathway
Organism: Fusarium venenatum (Eukaryotes > Fungi > Ascomycetes > Sordariomycetes)
Derived from the reference map by orthology, which does not show that the pathway is active here.

Interactions and regulation (reference wiring, genes placed by orthology):
Key: -> activation, -| inhibition, => induced expression, =| repressed expression, --- binding, -+- dissociation, ..> indirect effect, -/- lost interaction, ... state change.
FVRRES_01409 [TTK] -> FVRRES_08364 [MAD1] (phosphorylation)
FVRRES_08364 [MAD1] -+- the complex of FVRRES_03082 [MAD2] + FVRRES_00846 [CDC20]
the complex of FVRRES_03082 [MAD2] + FVRRES_00846 [CDC20] -> the complex of FVRRES_03082 [MAD2] + FVRRES_00846 [CDC20] + FVRRES_09835 [BUB3]
the complex of FVRRES_03082 [MAD2] + FVRRES_00846 [CDC20] + FVRRES_09835 [BUB3] -| the complex of FVRRES_09665 [APC1] group (FVRRES_09665 [APC1], FVRRES_01314 [APC2], FVRRES_08726 [APC3], FVRRES_05558 [APC5], FVRRES_09685 [APC6], FVRRES_11521 [APC8], FVRRES_10179 [APC10], FVRRES_01827 [APC11]) + FVRRES_00846 [CDC20]
the complex of FVRRES_09665 [APC1] group + FVRRES_00846 [CDC20] -| FVRRES_02258 [CDH1] (ubiquitination)
FVRRES_00422 [HRAD1] --- FVRRES_01213 [HRAD17]
the complex of FVRRES_11670 [SKP1]/FVRRES_13104 [CUL1]/FVRRES_02914 [RBX1] + FVRRES_02631 [CDC4]/FVRRES_08771 [CDC4] -| FVRRES_01295 [CDC6] (ubiquitination)
FVRRES_01295 [CDC6] --- FVRRES_01637 [ORC1] group (FVRRES_01637 [ORC1], FVRRES_09719 [ORC2], FVRRES_01491 [ORC3], FVRRES_09849 [ORC4], FVRRES_07403 [ORC5], FVRRES_01784 [ORC6])
FVRRES_01637 [ORC1] group --- FVRRES_11516 [MCM5] group (FVRRES_11516 [MCM5], FVRRES_11882 [MCM7], FVRRES_00676 [MCM4], FVRRES_03058 [MCM2], FVRRES_02274 [MCM3], FVRRES_02880 [MCM6])
the complex of FVRRES_01651 [BUB1] + FVRRES_09835 [BUB3] -> FVRRES_00846 [CDC20] (phosphorylation)
FVRRES_09835 [BUB3] -> the complex of FVRRES_03082 [MAD2] + FVRRES_00846 [CDC20] + FVRRES_09835 [BUB3]
FVRRES_11901 [CHEK2] -| FVRRES_12245 [RFX1_2_3]; FVRRES_09915 [SSN6]; FVRRES_02918 [TUP1]
FVRRES_05074 [CDC28]/FVRRES_06050 [CDC28] ..> the complex of FVRRES_08847 [PHO85] + FVRRES_05073 [PCL1]
FVRRES_05074 [CDC28]/FVRRES_06050 [CDC28] -> FVRRES_01295 [CDC6] (phosphorylation)
FVRRES_00740 [MIH1] -> FVRRES_05074 [CDC28]/FVRRES_06050 [CDC28] (dephosphorylation)
FVRRES_08315 [CKS1] --- FVRRES_05074 [CDC28]/FVRRES_06050 [CDC28]
FVRRES_08714 [ESP1] -| the complex of FVRRES_11491 [SMC3] + FVRRES_02260 [SMC1] + FVRRES_00681 [SCC1] + FVRRES_11923 [STAG1_2]
FVRRES_01336 [BUB2] -| FVRRES_13888 [TEM1]
FVRRES_01864 [PHO81] -| FVRRES_08847 [PHO85]
FVRRES_01864 [PHO81] is linked to Orthophosphate (relation type not given)
FVRRES_13133 [CDC45] --- FVRRES_11516 [MCM5] group
the complex of FVRRES_13463 [DBF4] + FVRRES_12710 [CDC7] -> FVRRES_11516 [MCM5] group (phosphorylation)
the complex of FVRRES_11670 [SKP1]/FVRRES_13104 [CUL1]/FVRRES_02914 [RBX1] + FVRRES_11278 [MET30] -| FVRRES_03669 [SWE1] (ubiquitination)
FVRRES_03669 [SWE1] -| the complex of FVRRES_05074 [CDC28]/FVRRES_06050 [CDC28] + FVRRES_01582 [CLB2] (phosphorylation)
the complex of FVRRES_05074 [CDC28]/FVRRES_06050 [CDC28] + FVRRES_01582 [CLB2] -| FVRRES_09939 [SWI5] (phosphorylation)
FVRRES_09939 [SWI5] => FVRRES_08847 [PHO85]
FVRRES_10114 [PRMT5] -| FVRRES_03669 [SWE1] (phosphorylation)
the complex of FVRRES_09665 [APC1] group + FVRRES_02258 [CDH1] -| FVRRES_01582 [CLB2] (ubiquitination)
the complex of FVRRES_05258 [DBF2] + FVRRES_00445 [MOB1] -> FVRRES_00715 [CDC14] (phosphorylation)
FVRRES_00715 [CDC14] -> FVRRES_02258 [CDH1]; FVRRES_09939 [SWI5] (dephosphorylation)

Genes:
FVRRES_05074: uncharacterized protein [K04563; EC 2.7.11.22]
FVRRES_06050: uncharacterized protein [K04563; EC 2.7.11.22]
FVRRES_03842: uncharacterized protein [K06647]
FVRRES_01295: uncharacterized protein [K02213]
FVRRES_01637: uncharacterized protein [K02603]
FVRRES_09719: uncharacterized protein [K02604]
FVRRES_01491: uncharacterized protein [K02605]
FVRRES_09849: uncharacterized protein [K02606]
FVRRES_07403: uncharacterized protein [K02607]
FVRRES_01784: uncharacterized protein [K02608]
FVRRES_03058: uncharacterized protein [K02540; EC 5.6.2.3]
FVRRES_02274: uncharacterized protein [K02541; EC 5.6.2.3]
FVRRES_00676: uncharacterized protein [K02212; EC 5.6.2.3]
FVRRES_11516: uncharacterized protein [K02209; EC 5.6.2.3]
FVRRES_02880: uncharacterized protein [K02542; EC 5.6.2.3]
FVRRES_11882: uncharacterized protein [K02210; EC 5.6.2.3]
FVRRES_12710: uncharacterized protein [K02214; EC 2.7.11.1]
FVRRES_13463: uncharacterized protein [K02309]
FVRRES_13133: uncharacterized protein [K06628]
FVRRES_05332: uncharacterized protein [K12412]
FVRRES_10018: uncharacterized protein [K04371; EC 2.7.11.24]
FVRRES_09665: uncharacterized protein [K03348]
FVRRES_01314: uncharacterized protein [K03349]
FVRRES_08726: uncharacterized protein [K03350]
FVRRES_05558: uncharacterized protein [K03352]
FVRRES_09685: uncharacterized protein [K03353]
FVRRES_11521: uncharacterized protein [K03355]
FVRRES_10179: uncharacterized protein [K03357]
FVRRES_01827: uncharacterized protein [K03358]
FVRRES_00846: uncharacterized protein [K03363]
FVRRES_11670: uncharacterized protein [K03094]
FVRRES_13104: uncharacterized protein [K03347]
FVRRES_02914: uncharacterized protein [K03868; EC 2.3.2.32]
FVRRES_02479: uncharacterized protein [K03360]
FVRRES_02631: uncharacterized protein [K03361]
FVRRES_08771: uncharacterized protein [K03361]
FVRRES_05073: uncharacterized protein [K06656]
FVRRES_08847: uncharacterized protein [K06655; EC 2.7.11.22]
FVRRES_01864: uncharacterized protein [K06653]
FVRRES_01409: uncharacterized protein [K08866; EC 2.7.12.1]
FVRRES_08364: uncharacterized protein [K06679]
FVRRES_03082: uncharacterized protein [K02537]
FVRRES_01651: uncharacterized protein [K02178; EC 2.7.11.1]
FVRRES_09835: uncharacterized protein [K02180]
FVRRES_12810: uncharacterized protein [K02307]
FVRRES_01825: uncharacterized protein [K02216; EC 2.7.11.1]
FVRRES_08714: uncharacterized protein [K02365; EC 3.4.22.49]
FVRRES_01678: uncharacterized protein [K04354]
FVRRES_12886: uncharacterized protein [K04382; EC 3.1.3.16]
FVRRES_08799: uncharacterized protein [K03456]
FVRRES_01336: uncharacterized protein [K02179]
FVRRES_13888: uncharacterized protein [K06682]
FVRRES_05258: uncharacterized protein [K06684; EC 2.7.11.-]
FVRRES_00445: uncharacterized protein [K06685]
FVRRES_00715: uncharacterized protein [K06639; EC 3.1.3.16, 3.1.3.48]
FVRRES_09939: uncharacterized protein [K09202]
FVRRES_02258: uncharacterized protein [K03364]
FVRRES_01582: uncharacterized protein [K23469]
FVRRES_00740: uncharacterized protein [K02555; EC 3.1.3.48]
FVRRES_08315: uncharacterized protein [K02219]
FVRRES_03669: uncharacterized protein [K03114; EC 2.7.11.1]
FVRRES_11278: uncharacterized protein [K10259]
FVRRES_03517: uncharacterized protein [K18669; EC 2.7.12.1]
FVRRES_10114: uncharacterized protein [K02516; EC 2.1.1.320]
FVRRES_00422: uncharacterized protein [K02830; EC 3.1.11.2]
FVRRES_01213: uncharacterized protein [K06662]
FVRRES_03342: uncharacterized protein [K11272]
FVRRES_11901: uncharacterized protein [K06641; EC 2.7.11.1]
FVRRES_12245: uncharacterized protein [K09173]
FVRRES_09915: uncharacterized protein [K06665]
FVRRES_02918: uncharacterized protein [K06666]
FVRRES_02260: uncharacterized protein [K06636]
FVRRES_11491: uncharacterized protein [K06669]
FVRRES_00681: uncharacterized protein [K06670]
FVRRES_11923: uncharacterized protein [K06671]
FVRRES_12933: uncharacterized protein [K06672]
FVRRES_09188: uncharacterized protein [K06674]
FVRRES_10327: uncharacterized protein [K06675]
FVRRES_11893: uncharacterized protein [K06676]
FVRRES_12711: uncharacterized protein [K06677]
FVRRES_02928: uncharacterized protein [K06678]

Name of this pathway: Cell cycle - yeast - Fusarium venenatum
KEGG pathway fvn04111
Class: Cellular Processes > Cell growth and death
